Organism: Ananas comosus
Source: MapMan bin assignment (PLAZA 5.0)

Genes assigned to this bin (1):
- Aco006053

MapMan bin: Coenzyme metabolism > iron-sulfur cluster assembly machinery > cytosolic CIA system > assembly phase > electron donor complex > component TAH18
Identifier: 7.11.3.1.1.2
Parent bin: Coenzyme metabolism > iron-sulfur cluster assembly machinery > cytosolic CIA system > assembly phase > electron donor complex
